Drought escape (DE) via ABA-independent pathway

Organism: Cannabis sativa subsp. indica
Source: Plant Reactome R-CSK-9928946

Inferred computationally, by protein orthology, from the curated rice pathway; names of forms and residue numbers follow that pathway's proteins.

Part of: Mild drought

Steps (the source gives no order; links and order are inferred where one step's product is used by another):

Reaction 1: Expression of OsGI (ABA-independent)
Outputs: PK12404.1
Takes place in: nucleoplasm
Activated by: Mild drought [cytosol]
Followed by: step 2, step 3

Reaction 2: Expression of Ehd1 (ABA-independent)
Outputs: PK24083.1
Takes place in: nucleoplasm
Activated by: PK12404.1
Followed by: step 4

Reaction 3: Expression of Hd1 (ABA-independent)
Outputs: Homologues of Hd1
Takes place in: nucleoplasm
Inhibited by: PK12404.1
Where:
  Homologues of Hd1 = any of PK04489.1, PK20924.1, PK20802.1
Followed by: step 4

Reaction 4: Expression of florigens (ABA-independent)
Outputs: Homologues of Hd3a
Takes place in: nucleoplasm
Activated by: PK24083.1
Inhibited by: Homologues of Hd1
Where:
  Homologues of Hd3a = any of PK10393.1, PK16758.1

Reaction 5: Expression of ELF3 (ABA-independent)
Outputs: Homologues of ELF3
Takes place in: nucleoplasm
Where:
  Homologues of ELF3 = any of PK18215.1, PK21351.1

Genes (9): PK04489.1, PK10393.1, PK12404.1, PK16758.1, PK18215.1, PK20802.1, PK20924.1, PK21351.1, PK24083.1